KBase model GCF_000195935.2: Transport
Organism: Pyrococcus abyssi GE5
38 reactions and 16 genes.
The model file names no subsystems; reactions are grouped by the subsystem or pathway that their identifiers have in BiGG, VMH, KEGG or MetaCyc, so a group may be only a fragment of its pathway.

1. oligopeptide-transporting ATPase, EC 3.6.3.23, 3.A.1.5.-
   H2O [cytosol] + ATP [cytosol] + L-alanylglycine [extracellular space] => ADP [cytosol] + Phosphate [cytosol] + H+ [cytosol] + L-alanylglycine [cytosol]
   Genes: PAB_RS00775 and PAB_RS03975

2. Dipeptide transport via ABC system (ala-thr), EC 3.A.1.5.-
   H2O [cytosol] + ATP [cytosol] + ala-L-Thr-L [extracellular space] => ADP [cytosol] + Phosphate [cytosol] + H+ [cytosol] + ala-L-Thr-L [cytosol]
   Genes: PAB_RS00775 and PAB_RS03975

3. phosphate ABC transporter permease protein
   PPi [cytosol] + H+ [cytosol] => PPi [extracellular space] + H+ [extracellular space]
   Genes: PAB_RS05770 and PAB_RS07530

4. Dipeptide transport via ABC system (ala-glu), EC 3.A.1.5.-
   H2O [cytosol] + ATP [cytosol] + ala-L-glu-L [extracellular space] => ADP [cytosol] + Phosphate [cytosol] + H+ [cytosol] + ala-L-glu-L [cytosol]
   Genes: PAB_RS00775 and PAB_RS03975

5. oligopeptide-transporting ATPase, EC 3.6.3.23, 3.A.1.5.-
   H2O [cytosol] + ATP [cytosol] + Cys-Gly [extracellular space] => ADP [cytosol] + Phosphate [cytosol] + H+ [cytosol] + Cys-Gly [cytosol]
   Genes: PAB_RS00775 and PAB_RS03975

6. oligopeptide-transporting ATPase, EC 3.6.3.23, 3.A.1.5.-
   H2O [cytosol] + ATP [cytosol] + Gly-Met [extracellular space] => ADP [cytosol] + Phosphate [cytosol] + H+ [cytosol] + Gly-Met [cytosol]
   Genes: PAB_RS00775 and PAB_RS03975

7. oligopeptide-transporting ATPase, EC 3.6.3.23, 3.A.1.5.-
   H2O [cytosol] + ATP [cytosol] + ala-L-asp-L [extracellular space] => ADP [cytosol] + Phosphate [cytosol] + H+ [cytosol] + ala-L-asp-L [cytosol]
   Genes: PAB_RS00775 and PAB_RS03975

8. Gly-Phe ABC transporters, EC 3.A.1.5.-
   H2O [cytosol] + ATP [cytosol] + Gly-Phe [extracellular space] => ADP [cytosol] + Phosphate [cytosol] + H+ [cytosol] + Gly-Phe [cytosol]
   Genes: PAB_RS00775 and PAB_RS03975

9. Gly-Cys ABC transporters, EC 3.A.1.5.-
   H2O [cytosol] + ATP [cytosol] + Gly-Cys [extracellular space] => ADP [cytosol] + Phosphate [cytosol] + H+ [cytosol] + Gly-Cys [cytosol]
   Genes: PAB_RS00775 and PAB_RS03975

10. oligopeptide-transporting ATPase, EC 3.6.3.23, 3.A.1.5.-
   H2O [cytosol] + ATP [cytosol] + Gly-Gln [extracellular space] => ADP [cytosol] + Phosphate [cytosol] + H+ [cytosol] + Gly-Gln [cytosol]
   Genes: PAB_RS00775 and PAB_RS03975

11. ATP phosphohydrolase (vitamin B12-importing), EC 3.6.3.33
   H2O [cytosol] + ATP [cytosol] + Vitamin B12r [extracellular space] => ADP [cytosol] + Phosphate [cytosol] + H+ [cytosol] + Vitamin B12r [cytosol]
   Genes: PAB_RS02725 and PAB_RS06835

12. Mg2+-importing ATPase, EC 3.6.3.2, 7.2.2.m
   H2O [cytosol] + ATP [cytosol] + Mg [extracellular space] => ADP [cytosol] + Phosphate [cytosol] + H+ [cytosol] + Mg [cytosol]

13. monosaccharide-transporting ATPase, EC 3.6.3.17
   H2O [cytosol] + ATP [cytosol] + Thyminose [extracellular space] => ADP [cytosol] + Phosphate [cytosol] + H+ [cytosol] + Thyminose [cytosol]
   Genes: PAB_RS02415 and PAB_RS02420 and PAB_RS02410

14. Arsenate transporter
   Arsenate [cytosol] => Arsenate [extracellular space]
   Genes: PAB_RS09155

15. Inorganic phosphate transporter, EC 2.A.20.-.-
   Phosphate [cytosol] + H+ [cytosol] => Phosphate [extracellular space] + H+ [extracellular space]
   Genes: PAB_RS05770 and PAB_RS07530

16. Gly-Try ABC transporters, EC 3.A.1.5.-
   H2O [cytosol] + ATP [cytosol] + Gly-Tyr [extracellular space] => ADP [cytosol] + Phosphate [cytosol] + H+ [cytosol] + Gly-Tyr [cytosol]
   Genes: PAB_RS00775 and PAB_RS03975

17. Proton sodium antiport
   H+ [cytosol] + Na+ [extracellular space] <=> H+ [extracellular space] + Na+ [cytosol]
   Genes: (PAB_RS00735 and PAB_RS06535 and PAB_RS09025) or (PAB_RS00735 and PAB_RS06535 and PAB_RS09025)

18. oligopeptide-transporting ATPase, EC 3.6.3.23, 3.A.1.5.-
   H2O [cytosol] + ATP [cytosol] + Ala-Leu [extracellular space] => ADP [cytosol] + Phosphate [cytosol] + H+ [cytosol] + Ala-Leu [cytosol]
   Genes: PAB_RS00775 and PAB_RS03975

19. oligopeptide-transporting ATPase, EC 3.6.3.23
   H2O [cytosol] + ATP [cytosol] + gly-asp-L [extracellular space] => ADP [cytosol] + Phosphate [cytosol] + H+ [cytosol] + gly-asp-L [cytosol]
   Genes: PAB_RS00775 and PAB_RS03975

20. Hypoxanthine ion-coupled transport
   H+ [extracellular space] + HYXN [extracellular space] <=> H+ [cytosol] + HYXN [cytosol]
   Genes: PAB_RS05715

21. Dipeptide transport via ABC system (gly-pro-L), EC 3.A.1.5.-
   H2O [cytosol] + ATP [cytosol] + gly-pro-L [extracellular space] => ADP [cytosol] + Phosphate [cytosol] + H+ [cytosol] + gly-pro-L [cytosol]
   Genes: PAB_RS00775 and PAB_RS03975

22. D-ribose transport out via ABC system, EC 3.A.1.2.-
   H2O [cytosol] + ATP [cytosol] + D-Ribose [cytosol] => ADP [cytosol] + Phosphate [cytosol] + H+ [cytosol] + D-Ribose [extracellular space]
   Genes: PAB_RS02415 and PAB_RS02420 and PAB_RS02410

23. Gly-Leu ABC transporters, EC 3.A.1.5.-
   H2O [cytosol] + ATP [cytosol] + Gly-Leu [extracellular space] => ADP [cytosol] + Phosphate [cytosol] + H+ [cytosol] + Gly-Leu [cytosol]
   Genes: PAB_RS00775 and PAB_RS03975

24. Biotin ABC transporter
   H2O [cytosol] + ATP [cytosol] + BIOT [extracellular space] => ADP [cytosol] + Phosphate [cytosol] + H+ [cytosol] + BIOT [cytosol]
   Genes: PAB_RS00850

25. O2 transport via diffusion
   O2 [extracellular space] <=> O2 [cytosol]

26. Vitamin ABC transport
   H2O [cytosol] + ATP [cytosol] + Vitamin B12 [extracellular space] => ADP [cytosol] + Phosphate [cytosol] + H+ [cytosol] + Vitamin B12 [cytosol]
   Genes: PAB_RS02725 and PAB_RS06835

27. Dipeptide transport via ABC system (gly-glu)
   H2O [cytosol] + ATP [cytosol] + gly-glu-L [extracellular space] => ADP [cytosol] + Phosphate [cytosol] + H+ [cytosol] + gly-glu-L [cytosol]
   Genes: PAB_RS00775 and PAB_RS03975

28. oligopeptide-transporting ATPase, EC 3.6.3.23, 3.A.1.5.-
   H2O [cytosol] + ATP [cytosol] + Ala-Gln [extracellular space] => ADP [cytosol] + Phosphate [cytosol] + H+ [cytosol] + Ala-Gln [cytosol]
   Genes: PAB_RS00775 and PAB_RS03975

29. Uracil permease, EC 2.A.40.-.-
   H+ [extracellular space] + Uracil [extracellular space] <=> H+ [cytosol] + Uracil [cytosol]
   Genes: PAB_RS04195

30. Dipeptide transport via ABC system (met-ala), EC 3.A.1.5.-
   H2O [cytosol] + ATP [cytosol] + met-L-ala-L [extracellular space] => ADP [cytosol] + Phosphate [cytosol] + H+ [cytosol] + met-L-ala-L [cytosol]
   Genes: PAB_RS00775 and PAB_RS03975

31. Dipeptide transport via ABC system (gly-asn), EC 3.A.1.5.-
   H2O [cytosol] + ATP [cytosol] + gly-asn-L [extracellular space] => ADP [cytosol] + Phosphate [cytosol] + H+ [cytosol] + gly-asn-L [cytosol]
   Genes: PAB_RS00775 and PAB_RS03975

32. oligopeptide-transporting ATPase, EC 3.6.3.23, 3.A.1.5.-
   H2O [cytosol] + ATP [cytosol] + Ala-His [extracellular space] => ADP [cytosol] + Phosphate [cytosol] + H+ [cytosol] + Ala-His [cytosol]
   Genes: PAB_RS00775 and PAB_RS03975

33. CO2 transporter via diffusion
   CO2 [extracellular space] <=> CO2 [cytosol]

34. cobalt transport in/out via permease (no H+)
   Co2+ [extracellular space] => Co2+ [cytosol]

35. Copper transport via ABC system
   H2O [cytosol] + ATP [cytosol] + Cu2+ [extracellular space] => ADP [cytosol] + Phosphate [cytosol] + Cu2+ [cytosol] + H+ [cytosol]

36. sulfate transport in via proton symport, EC 2.A.53.-.-
   Sulfate [extracellular space] + H+ [extracellular space] => Sulfate [cytosol] + H+ [cytosol]

37. Ammonia transport via diffusion
   NH3 [extracellular space] => NH3 [cytosol]

38. chlorideion transport out via diffusion
   Cl- [extracellular space] => Cl- [cytosol]